AMP biosynthesis via de novo pathway in Buchnera aphidicola (Anoecia oenotherae)

Class: Purine metabolism. Proteins placed by automatic annotation (unreviewed entries).

Sub-pathway: AMP from IMP
Step 1 of 2: adenylosuccinate synthase (EC 6.3.4.4). Genes: purA (D9V65_02305, A0A4D6Y550)
  IMP + L-aspartate + GTP = N(6)-(1,2-dicarboxyethyl)-AMP + GDP + phosphate + 2 H(+) [RHEA:15753]
Step 2 of 2: adenylosuccinate lyase (EC 4.3.2.2). Genes: D9V65_01070 (A0A4D6XRC9)
  N(6)-(1,2-dicarboxyethyl)-AMP = fumarate + AMP [RHEA:16853]
  (2S)-2-[5-amino-1-(5-phospho-beta-D-ribosyl)imidazole-4-carboxamido]succinate = 5-amino-1-(5-phospho-beta-D-ribosyl)imidazole-4-carboxamide + fumarate [RHEA:23920]
